1702285.3 (emmamglass/ProbioticsAndWomensHealth): Primary bile acid biosynthesis
Organism: Intestinimonas gabonensis
6 reactions and 2 genes.
The model file names no subsystems; reactions are grouped by the subsystem or pathway that their identifiers have in BiGG, VMH, KEGG or MetaCyc, so a group may be only a fragment of its pathway.
Identifiers like rmr:Rmar_2199 are KEGG genes, often of other species, which seem to stand in for this genome's matching genes.

1. 3alpha,7alpha-dihydroxy-5beta-cholestanoyl-CoA 25-epimerase (rxn14274_c), EC 5.1.99.4
   (25R)-3alpha,7alpha-Dihydroxy-5beta-cholestanoyl-CoA <-> (25S)-3alpha,7alpha-Dihydroxy-5beta-cholestanoyl-CoA  (cytosol)
   Genes: rmr:Rmar_2199

2. 3alpha,7alpha,12alpha-trihydroxy-5beta-cholestan-26-oyl-CoA25-epimerase (rxn14311_c), EC 5.1.99.4
   (25R)-3alpha,7alpha,12alpha-Trihydroxy-5beta-cholestan-26-oyl-CoA <-> (25S)-3alpha,7alpha,12alpha-Trihydroxy-5beta-cholestan-26-oyl-CoA  (cytosol)
   Genes: rmr:Rmar_2199

3. Glycochenodeoxycholate amidohydrolase (rxn02795_c), EC 3.5.1.24
   Glycochenodeoxycholate + H2O <-> Chenodiol + Glycine  (cytosol)
   Genes: elim:B2M23_16225

4. Glycocholate amidohydrolase (rxn04068_c), EC 3.5.1.24
   Glycocholate + H2O <-> Cholate + Glycine  (cytosol)
   Genes: elim:B2M23_16225

5. Taurocholate amidohydrolase (rxn02015_c), EC 3.5.1.24
   Taurocholate + H2O <-> Taurine + Cholate  (cytosol)
   Genes: elim:B2M23_16225

6. chenodeoxycholoyltaurine amidohydrolase (rxn02796_c), EC 3.5.1.24, 3.5.1.74
   Taurochenodeoxycholate + H2O <-> Taurine + Chenodiol  (cytosol)
   Genes: elim:B2M23_16225

Genes: rmr:Rmar_2199, elim:B2M23_16225